EMBL GEMs Sinomonas atrocyanea KCTC 3377: 4 hydroxyphenylacetate catabolism
Organism: Sinomonas atrocyanea KCTC 3377
7 reactions and 10 genes.
The model file names no subsystems; reactions are grouped by the subsystem or pathway that their identifiers have in BiGG, VMH, KEGG or MetaCyc, so a group may be only a fragment of its pathway.

1. 4 hydroxyphenylacetate 3 monooxygenase FADH2 (4HOXPACMOF), EC 1.14.14.9
   FADH2 + O2 + 4-Hydroxyphenylacetate -> FAD + H2O + 3-4-Dihydroxyphenylacetate  (cytosol)
   Genes: WP_066498169.1 or WP_084249636.1

2. 3 4 dihydroxyphenylacetate 2 3 dioxygenase (DHPDO), EC 1.13.11.15
   O2 + 3-4-Dihydroxyphenylacetate -> H+ + 2-Hydroxy-5-carboxymethylmuconate-Semialdehyde  (cytosol)

3. 4 carboxy 2 hydroxymuconate 6 semialdehyde dehydrogenase (CMCMSAD), EC 1.2.1.60
   H2O + NAD+ + 2-Hydroxy-5-carboxymethylmuconate-Semialdehyde -> 2 H+ + NADH + 5-Carboxymethyl-2-hydroxymuconate  (cytosol)
   Genes: WP_066498420.1

4. 4 hydroxyphenylacetate 3 monooxygenase nadh (HPA3MO), EC 1.14.14.9
   H+ + NADH + O2 + 4-Hydroxyphenylacetate -> H2O + NAD+ + 3-4-Dihydroxyphenylacetate  (cytosol)
   Genes: WP_066498169.1 or WP_084249636.1 or (WP_066500958.1 and WP_084249636.1)

5. 5 carboxy 2 oxohept 3 enedioate decarboxylation (OPTCCL)
   H+ + 5-Carboxy-2-oxohept-3-enedioate -> CO2 + 2-Hydroxyhepta-2-4-dienedioate  (cytosol)
   Genes: WP_066496767.1 or WP_066498342.1 or WP_066498415.1 or WP_066500267.1

6. 2hh24dd hydratase (2HH24DDH)
   H2O + 2-Hydroxyhepta-2-4-dienedioate -> 4-Hydroxy-2-ketopimelate  (cytosol)
   Genes: WP_066498426.1

7. 4h2kpi Lyase (4H2KPILY), EC 4.1.2.52
   4-Hydroxy-2-ketopimelate -> Pyruvate + Succinic semialdehyde  (cytosol)
   Genes: WP_084249492.1

Genes: WP_066498426.1, WP_084249492.1, WP_066498169.1, WP_084249636.1, WP_066498420.1, WP_066500958.1, WP_066496767.1, WP_066498342.1, WP_066498415.1, WP_066500267.1